1-deoxy-D-xylulose 5-phosphate biosynthesis in Physcomitrium patens

Class: Metabolic intermediate biosynthesis. Proteins placed by automatic annotation (unreviewed entries).

Other members. Genes: LOC112289028 (A9RIM8), LOC112273705 (A9RQM1), LOC112284415 (A0A2K1KB06), LOC112284739 (A0A2K1L7R9)
